Carbohydrate metabolism > sucrose metabolism > biosynthesis > cytosolic triose-phosphate isomerase
Sorghum bicolor, MapMan bin assignment (PLAZA 5.0)

Identifier: 3.1.2.1
Parent bin: Carbohydrate metabolism > sucrose metabolism > biosynthesis

Genes assigned to this bin (2):
- LOC8057784 (triosephosphate isomerase, cytosolic)
- LOC8060801 (triosephosphate isomerase, cytosolic)
